A KEGG organism pathway
Organism: Pseudoxanthomonas sp. SE1 (Prokaryotes > Bacteria > other Gammaproteobacteria > Pseudoxanthomonas)
Genes are placed on KEGG's reference pathway by orthology. The organism may not use every step.
Only part of this genome's gene assignments is listed here.

Reactions
  Daidzin => Daidzein. Daidzin + H2O <=> Daidzein + beta-D-Glucose (R13051, EC 3.2.1.21). Catalysed by beta-glucosidase: OY559_05125, OY559_09765, bglX (OY559_11805), OY559_15525, OY559_17795.
  Genistin => Genistein. Genistin + H2O <=> Genistein + beta-D-Glucose (R13052, EC 3.2.1.21). Catalysed by beta-glucosidase: OY559_05125, OY559_09765, bglX, OY559_15525, OY559_17795.
  Isoquercitrin => Quercetin. Isoquercitrin + H2O <=> Quercetin + beta-D-Glucose (R13065, EC 3.2.1.21). Catalysed by beta-glucosidase: OY559_05125, OY559_09765, bglX, OY559_15525, OY559_17795.
  Naringenin 7-O-beta-D-glucoside => Naringenin. Naringenin 7-O-beta-D-glucoside + H2O <=> Naringenin + beta-D-Glucose (R13081, EC 3.2.1.21). Catalysed by beta-glucosidase: OY559_05125, OY559_09765, bglX, OY559_15525, OY559_17795.

This pathway is Degradation of flavonoids - Pseudoxanthomonas sp. SE1.
KEGG pathway psse00946
Class: Metabolism > Biosynthesis of other secondary metabolites
